D-alanine biosynthesis in Bacillus timonensis

Class: Amino-acid biosynthesis. Proteins placed by automatic annotation (unreviewed entries).

Sub-pathway: D-alanine from L-alanine
Step 1 of 1: alanine racemase (EC 5.1.1.1). Genes: E1I69_19730 (A0A4S3PL46)
  L-alanine = D-alanine [RHEA:20249]
